MapMan bin: Protein modification > phosphorylation > protein kinase (CDC7)
Species: Petunia axillaris
Database: MapMan bin assignment (PLAZA 5.0)
Identifier: 18.4.10
Parent bin: Protein modification > phosphorylation

Genes assigned to this bin (1):
- Peaxi162Scf00446g00213
